Organism: Rattus norvegicus (translated from human by orthology)
Evidence: text mining, prediction, high-throughput screens or automatic expansion of pathway diagrams; not curated as such by hand

Text-mined or predicted regulation:
- Csnk2a2 acts on [this gene product] [NetworKIN; PMID 17570479]
- F1M7H3 induces transcription of [this gene product] [ExTRI; PMID 24465003]
- Kmt2a induces transcription of [this gene product] [ExTRI; PMID 22046413]
- Nkx3-1 induces transcription of [this gene product] [ExTRI; PMID 23492366]
- Ssrp1 (FACT complex subunit SSRP1) induces transcription of [this gene product] [ExTRI; PMID 19625449]
- Transcription factors without a cited paper, each regulates transcription of [this gene product]: A0A8I5ZMQ8, E2f4, Egr1, Foxa1, Gata3, Hnf4a, Prdm14, Tfap2c, Tp53 [PAZAR, DoRothEA confidence D]; A0A8I5ZPH2 [ReMap, DoRothEA confidence D]; Ets1 [ARACNe-GTEx, PAZAR, DoRothEA confidence D]

Target: A6KB55
Identifier: A6KB55